# Inositol phosphate metabolism - Myxococcus sp. MxC21-1
KEGG pathway myx00562
Organism: Myxococcus sp. MxC21-1 (Prokaryotes > Bacteria > Myxococcota > Myxococcus)
Genes are placed on KEGG's reference pathway by orthology. The organism may not use every step.
Class: Metabolism > Carbohydrate metabolism

Reactions:
1D-myo-Inositol 3-phosphate => myo-Inositol. 1D-myo-Inositol 3-phosphate + H2O <=> myo-Inositol + Orthophosphate (R01187, EC 3.1.3.25). Catalysed by myo-inositol-1(or 4)-monophosphatase: QEG98_10180, QEG98_12510.
1-Phosphatidyl-D-myo-inositol => Inositol 1-phosphate. 1-Phosphatidyl-D-myo-inositol + H2O <=> Inositol 1-phosphate + 1,2-Diacyl-sn-glycerol (R03332, EC 3.1.4.3). Catalysed by phospholipase C: QEG98_34210.
Inositol 1-phosphate => myo-Inositol. Inositol 1-phosphate + H2O <=> myo-Inositol + Orthophosphate (R01185, EC 3.1.3.25). Catalysed by myo-inositol-1(or 4)-monophosphatase: QEG98_10180, QEG98_12510.
3-Oxopropanoate => Acetyl-CoA. 3-Oxopropanoate + CoA + NAD+ <=> Acetyl-CoA + CO2 + NADH + H+ (R00705, EC 1.2.1.18, 1.2.1.27). Catalysed by malonate-semialdehyde dehydrogenase (acetylating) / methylmalonate-semialdehyde dehydrogenase: QEG98_00600.
3-Oxopropanoate => Acetyl-CoA. 3-Oxopropanoate + CoA + NADP+ <=> Acetyl-CoA + CO2 + NADPH + H+ (R00706, EC 1.2.1.18). Catalysed by malonate-semialdehyde dehydrogenase (acetylating) / methylmalonate-semialdehyde dehydrogenase: QEG98_00600.
Glycerone phosphate => D-Glyceraldehyde 3-phosphate. D-Glyceraldehyde 3-phosphate <=> Glycerone phosphate (R01015, EC 5.3.1.1). Catalysed by triosephosphate isomerase (TIM): tpiA (QEG98_15025).
myo-Inositol => 1D-myo-Inositol 3-phosphate. ATP + myo-Inositol <=> ADP + 1D-myo-Inositol 3-phosphate (R07279, EC 2.7.1.64). Catalysed by 1D-myo-inositol 3-kinase: QEG98_04425.
myo-Inositol 4-phosphate => myo-Inositol. myo-Inositol 4-phosphate + H2O <=> myo-Inositol + Orthophosphate (R01186, EC 3.1.3.25). Catalysed by myo-inositol-1(or 4)-monophosphatase: QEG98_10180, QEG98_12510.
D-Glucose 6-phosphate <=> 1D-myo-Inositol 3-phosphate (R07324, EC 5.5.1.4). Catalysed by myo-inositol-1-phosphate synthase: QEG98_02745.
